Organism: Gossypium arboreum
Source: PlantGSEA

Genes (7):
Cotton_A_04584 Cotton_A_29267 Cotton_A_01551 Cotton_A_33267 Cotton_A_20593 Cotton_A_19452 Cotton_A_30826

Gene set: GLYCOSIDE_HYDROLASES_GH38
GH38 Glycoside Hydrolases
